Lipoic acid metabolism in Branchiostoma floridae
Subsystem of Path2Models BMID000000140258, a genome-scale metabolic model of Branchiostoma floridae. It holds 5 reactions and 3 genes.
The model assigns no subsystems; reactions are grouped by the KEGG pathway of their KEGG reaction, so a group may be only a fragment of its pathway. Arrows are two-way because the pipeline did not curate directions.

reaction | equation | compartment | EC | gene rule | PMID
MNXR60506_i: protein N6-(octanoyl)lysine:sulfur sulfurtransferase | 2 5'-deoxyadenosine + 2 L-methionine zwitterion + a [lipoyl-carrier protein] N6-lipoyl-L-lysine ⇌ 2 S-adenosyl-L-methionine + Protein N6-(octanoyl)lysine + 2 a sulfur acceptor | intracellular | 2.8.1.8 | BRAFLDRAFT_125969 | -
MNXR48828_i: octanoyl-[acp]:protein N6-octanoyltransferase | apoprotein + octanoyl-[acyl-carrier protein] ⇌ Protein N6-(octanoyl)lysine + holo-[acyl-carrier protein] | intracellular | 2.3.1.181 | BRAFLDRAFT_212466 | -
MNXR60508_i: lipoyl-[acp]:protein N6-lipoyltransferase | holo-[acyl-carrier protein] + a [lipoyl-carrier protein] N6-lipoyl-L-lysine ⇌ Lipoyl-[acp] + apoprotein | intracellular | 2.3.1.181 | BRAFLDRAFT_212466 | -
MNXR60507_i: octanoyl-[acp]:sulfur sulfurtransferase | 2 5'-deoxyadenosine + 2 L-methionine zwitterion + Lipoyl-[acp] ⇌ 2 S-adenosyl-L-methionine + 2 a sulfur acceptor + octanoyl-[acyl-carrier protein] | intracellular | 2.8.1.8 | BRAFLDRAFT_125969 | -
MNXR60509_i: R07771 | AMP + a [lipoyl-carrier protein] N6-lipoyl-L-lysine ⇌ lipoyl-AMP(1-) + apoprotein | intracellular | 2.7.7.63 | BRAFLDRAFT_125872 | -

Genes: BRAFLDRAFT_125969, BRAFLDRAFT_212466, BRAFLDRAFT_125872